Fatty Acid Biosynthesis (SMP0437774)

Organism: Alistipes putredinis DSM 17216
Category: Metabolite Pathway / Metabolic
Propagated by homology from SMP0000919

Summary
The fatty acid biosynthesis starts from acetyl-CoA reacting either with a holo-[acp] through a 3-oxoacyl-[acp] synthase 3 resulting in an acetyl-[acp] or react with hydrogen carbonate through an ATP driven acetyl-CoA carboxylase resulting in a malonyl-CoA. Malonyl-CoA reacts with a holo-acp] through a malonyl-CoA-ACP transacylase resulting in a malonyl-[acp]. This compound can react with a KASI protein resulting in an acetyl-[acp]. A malonyl-[acp] can also react with an acetyl-[acp] through KASI and KASII or with acetyl-CoA through a beta-ketoacyl-ACP synthase to produce an acetoacetyl-[acp]. An acetoacetyl-[acp] is also known as a 3-oxoacyl-[acp]. A 3-oxoacyl-[acp] is reduced through a NDPH mediated 3-oxoacyl-[acp] reductase resulting in a (3R)-3-hydroxyacyl-[acp] (R3 hydroxydecanoyl-[acp]) which can either join the fatty acid metabolism, be dehydrated by an 3R-hydroxymyristoyl-[acp] dehydratase to produce a trans-2-enoyl-[acp] or be dehydrated by a hydroxydecanoyl-[acp] to produce a trans-delta2 decenoyl-[acp]. Trans-2-enoyl-[acp] is reduced by a NADH driven enoyl-[acp] reductase resulting in a 2,3,4-saturated fatty acyl-[acp]. This product then reacts with malonyl-[acp] through KASI and KASII resulting in a holo-acyl carrier protein and a 3- oxoacyl-[acp]. Trans-delta2 decenoyl-[acp] reacts with a 3-hydroxydecanoyl-[acp] dehydrase producing a cis-delta 3-decenoyl-ACP. This product then reacts with KASI to produce a 3-oxo-cis-delta5-dodecenoyl-[acp], which in turn is reduced by a NADPH driven 3-oxoacyl-[acp] resulting in a 3R-hydroxy cis delta5-dodecenoyl-acp. This product is dehydrated by a (3R)-hydroxymyristoyl-[acp] dehydratase resulting in a trans-delta 3- cis-delta 5-dodecenoyl-[acp] which in turn is reduced by a NADH driven enoyl-[acp] reductase resulting in a cis-delta5-dodecenoyl-acp which becomes a metabolite of fatty acid metabolism

Reactions among these elements
1. 3-Oxoacyl-[acyl-carrier protein] + Hydrogen Ion + NADPH => NADP + (3R)-3-Hydroxyacyl-[acyl-carrier protein] ; catalysed by 3-oxoacyl-[acyl-carrier-protein] reductase
2. 3-Oxoacyl-[acyl-carrier protein] + NADPH + Hydrogen Ion => (3R)-3-Hydroxyacyl-[acyl-carrier protein]  + NADPH; catalysed by 3-oxoacyl-[acyl-carrier-protein] reductase
3. 3-oxo-cis-Δ5-dodecenoyl-[acp]  + Hydrogen Ion + NADPH => NADP + a (3R)-hydroxy cis Δ5-dodecenoyl-[acp]; catalysed by 3-oxoacyl-[acyl-carrier-protein] reductase

Compounds and other labels in the diagram
(3R)-3-Hydroxyacyl-[acyl-carrier protein] ; 2,3,4-saturated fatty acyl-[acp] ; 3-oxo-cis-Δ5-dodecenoyl-[acp] ; 3-Oxoacyl-[acyl-carrier protein]; a (3R)-hydroxy cis Δ5-dodecenoyl-[acp]; acetoacetyl-[acp]; Acetyl-CoA; a holo-[acyl-carrier protein]; a malonyl-[acp]; an (R)-3-hydroxydecanoyl-[acp] ; an acetyl-[acp]; a trans-Δ2-decenoyl-[acp] ; cis-Δ3-decenoyl-ACP; cis-Δ5-dodecenoyl-[acp] ; Fatty acid; Malonyl-CoA; NADH; NAD  H+; NADP; NADPH; Protein; trans-2-enoyl-[acyl-carrier protein]; trans-Δ3-cis-Δ5-dodecenoyl-[acp]